Organism: Phytopseudomonas punonensis. Proteins placed by automatic annotation (unreviewed entries).

Sub-pathway: 5-phospho-alpha-D-ribose 1-diphosphate from D-ribose 5-phosphate (route I)
Step 1 of 1: ribose-phosphate diphosphokinase (EC 2.7.6.1). Genes: prs (SAMN05216288_3820, A0A1M7JPT7)
  D-ribose 5-phosphate + ATP = 5-phospho-alpha-D-ribose 1-diphosphate + AMP + H(+) [RHEA:15609]

Sub-pathway: 5-phospho-alpha-D-ribose 1-diphosphate from D-ribose 5-phosphate (route II)
Step 3 of 3: ribose 1,5-bisphosphate phosphokinase (EC 2.7.4.23). Genes: phnN (SAMN05216288_2236, A0A1M7CU04)
  alpha-D-ribose 1,5-bisphosphate + ATP = 5-phospho-alpha-D-ribose 1-diphosphate + ADP [RHEA:20109]

Pathway: 5-phospho-alpha-D-ribose 1-diphosphate biosynthesis (metabolic intermediate biosynthesis) in Phytopseudomonas punonensis.
